One subsystem of EMBL GEMs Elstera litoralis Dia 1, a genome-scale metabolic model of Elstera litoralis Dia 1: 8 reactions and 1 gene.
The model file names no subsystems; reactions are grouped by the subsystem or pathway that their identifiers have in BiGG, VMH, KEGG or MetaCyc, so a group may be only a fragment of its pathway.

- ATP + Coenzyme A + 4 H+ + Benzoate → AMP + Diphosphate + Benzoyl-CoA in the cytosol. Benzoate CoA ligase (EC 6.2.1.25), no gene assigned.
- Coenzyme A + 4 H+ + O-Succinylbenzoyl-CoA ⇌ Succinyl-CoA + Benzoyl-CoA in the cytosol. Benzoylsuccinyl-CoA thiolase, no gene assigned.
- Succinyl-CoA + Benzylsuccinate ⇌ Succinate + Benzylsuccinyl-CoA in the cytosol. Benzylsuccinate CoA-transferase (EC 2.8.3.15), no gene assigned.
- Flavin adenine dinucleotide reduced + E-Phenylitaconyl-CoA → Flavin adenine dinucleotide oxidized + Benzylsuccinyl-CoA in the cytosol. Benzylsuccinyl-CoA dehydrogenase, no gene assigned.
- Fumarate + Toluene ⇌ Benzylsuccinate in the cytosol. Benzylsuccinate synthase (EC 4.1.99.11), no gene assigned.
- H2O + E-Phenylitaconyl-CoA ⇌ (Hydroxymethylphenyl)succinyl-CoA in the cytosol. Phenylitaconyl-CoA hydratase (EC 4.2.1.-), no gene assigned.
- Nicotinamide adenine dinucleotide + (Hydroxymethylphenyl)succinyl-CoA ⇌ H+ + Nicotinamide adenine dinucleotide - reduced + O-Succinylbenzoyl-CoA in the cytosol. 2-[hydroxy(phenyl)methyl]-succinyl-CoA dehydrogenase, no gene assigned.
- H2O + Nicotinamide adenine dinucleotide + 4-Hydroxybenzaldehyde → 4-Hydroxybenzoate + 2 H+ + Nicotinamide adenine dinucleotide - reduced in the cytosol. VNDH 2 (EC 1.2.1.64), encoded by WP_045774635.1.

Subsystem: Aromatic Compound degradation